Protoheme biosynthesis in Micromonospora echinaurantiaca

Class: Porphyrin-containing compound metabolism. Proteins placed by automatic annotation (unreviewed entries).

Member: coproporphyrinogen III oxidase (coproporphyrin-forming) (EC 1.3.3.15). Genes: GA0070609_4195 (A0A1C5J9S2)
  coproporphyrinogen III + 3 O2 = coproporphyrin III + 3 H2O2 [RHEA:43436]
Member: coproporphyrin ferrochelatase (EC 4.99.1.9). Genes: cpfC (GA0070609_1318, A0A1C5HBN5)
  Fe-coproporphyrin III + 2 H(+) = coproporphyrin III + Fe(2+) [RHEA:49572]
